Organism: Devosia insulae DS-56. Proteins placed by automatic annotation (unreviewed entries).

Sub-pathway: FAD from FMN
Step 1 of 1: FAD synthase (EC 2.7.7.2); riboflavin kinase (EC 2.7.1.26). Genes: VW23_012965 (A0A1E5XUC8)
  FMN + ATP + H(+) = FAD + diphosphate [RHEA:17237]
  riboflavin + ATP = FMN + ADP + H(+) [RHEA:14357]

Pathway: FAD biosynthesis (cofactor biosynthesis) in Devosia insulae DS-56.
